Pathway: O-Antigen nucleotide sugar biosynthesis - Pseudomonas frederiksbergensis
KEGG pathway pfk00541
Organism: Pseudomonas frederiksbergensis (Prokaryotes > Bacteria > other Gammaproteobacteria > Pseudomonas)
Genes are placed on KEGG's reference pathway by orthology. The organism may not use every step.
Class: Metabolism > Glycan biosynthesis and metabolism

[CMP-KDO biosynthesis, ribulose-5P => CMP-KDO (module M00063, complete in this genome)]
1) D-Ribulose 5-phosphate <=> D-Arabinose 5-phosphate. D-Arabinose 5-phosphate <=> D-Ribulose 5-phosphate (R01530, EC 5.3.1.13). Catalysed by arabinose-5-phosphate isomerase: PFAS1_06855.
2) D-Arabinose 5-phosphate => 3-Deoxy-D-manno-octulosonate 8-phosphate. 3-Deoxy-D-manno-octulosonate 8-phosphate + Orthophosphate <=> Phosphoenolpyruvate + D-Arabinose 5-phosphate + H2O (R03254, EC 2.5.1.55). Catalysed by 2-dehydro-3-deoxyphosphooctonate aldolase (KDO 8-P synthase): PFAS1_17465.
3) 3-Deoxy-D-manno-octulosonate 8-phosphate => 3-Deoxy-D-manno-octulosonate. 3-Deoxy-D-manno-octulosonate 8-phosphate + H2O <=> 3-Deoxy-D-manno-octulosonate + Orthophosphate (R03350, EC 3.1.3.45). Catalysed by 3-deoxy-D-manno-octulosonate 8-phosphate phosphatase (KDO 8-P phosphatase): PFAS1_06860.
4) 3-Deoxy-D-manno-octulosonate => CMP-3-deoxy-D-manno-octulosonate. CTP + 3-Deoxy-D-manno-octulosonate <=> Diphosphate + CMP-3-deoxy-D-manno-octulosonate (R03351, EC 2.7.7.38). Catalysed by 3-deoxy-manno-octulosonate cytidylyltransferase (CMP-KDO synthetase): PFAS1_03665.

[dTDP-L-Rha biosynthesis, Glc-1P => dTDP-L-Rha (module M00793, complete in this genome)]
1) D-Glucose 1-phosphate => dTDP-glucose. dTTP + D-Glucose 1-phosphate <=> Diphosphate + dTDP-glucose (R02328, EC 2.7.7.24). Catalysed by glucose-1-phosphate thymidylyltransferase: PFAS1_19990.
2) dTDP-glucose => dTDP-4-oxo-6-deoxy-D-glucose. dTDP-glucose <=> dTDP-4-oxo-6-deoxy-D-glucose + H2O (R06513, EC 4.2.1.46). Catalysed by dTDP-glucose 4,6-dehydratase: PFAS1_19925, PFAS1_20000.
3) dTDP-4-oxo-6-deoxy-D-glucose <=> dTDP-4-dehydro-beta-L-rhamnose (R06514, EC 5.1.3.13). Catalysed by dTDP-4-dehydrorhamnose 3,5-epimerase: PFAS1_09770, PFAS1_19985.
4) dTDP-4-dehydro-beta-L-rhamnose => dTDP-L-rhamnose. dTDP-L-rhamnose + NADP+ <=> dTDP-4-dehydro-beta-L-rhamnose + NADPH + H+ (R02777, EC 1.1.1.133). Catalysed by dTDP-4-dehydrorhamnose reductase: PFAS1_14575, PFAS1_19930, PFAS1_19995.

[UDP-QuiNAc biosynthesis, UDP-GlcNAc => UDP-QuiNAc (module M01009, complete in this genome)]
1) UDP-N-acetyl-alpha-D-glucosamine => UDP-2-acetamido-4-dehydro-2,6-dideoxyglucose. UDP-N-acetyl-alpha-D-glucosamine <=> UDP-2-acetamido-4-dehydro-2,6-dideoxyglucose + H2O (R10266, EC 4.2.1.135). Catalysed by UDP-N-acetylglucosamine 4,6-dehydratase: PFAS1_20095.
2) UDP-2-acetamido-4-dehydro-2,6-dideoxyglucose => UDP-2-acetamido-2,6-dideoxy-alpha-D-glucose. UDP-2-acetamido-4-dehydro-2,6-dideoxyglucose + NADPH + H+ <=> UDP-2-acetamido-2,6-dideoxy-alpha-D-glucose + NADP+ (R12556, EC 1.1.1.426). Catalysed by UDP-N-acetyl-alpha-D-quinovosamine dehydrogenase: PFAS1_20085. Alternatively: UDP-2-acetamido-4-dehydro-2,6-dideoxyglucose + NADH + H+ <=> UDP-2-acetamido-2,6-dideoxy-alpha-D-glucose + NAD+ (R12760, EC 1.1.1.426). Catalysed by UDP-N-acetyl-alpha-D-quinovosamine dehydrogenase: PFAS1_20085.

[GDP-6-deoxy-Tal biosynthesis, GDP-Man => GDP-6-deoxy-Tal (module M01019, complete in this genome)]
1) GDP-mannose => GDP-4-dehydro-6-deoxy-D-mannose. GDP-mannose <=> GDP-4-dehydro-6-deoxy-D-mannose + H2O (R00888, EC 4.2.1.47). Catalysed by GDPmannose 4,6-dehydratase: PFAS1_20065.
2) GDP-4-dehydro-6-deoxy-D-mannose => GDP-6-deoxy-D-talose. GDP-6-deoxy-D-talose + NAD+ <=> GDP-4-dehydro-6-deoxy-D-mannose + NADH + H+ (R03396, EC 1.1.1.135). Catalysed by GDP-6-deoxy-D-talose 4-dehydrogenase: PFAS1_20070. Alternatively: GDP-6-deoxy-D-talose + NADP+ <=> GDP-4-dehydro-6-deoxy-D-mannose + NADPH + H+ (R03398, EC 1.1.1.135). Catalysed by GDP-6-deoxy-D-talose 4-dehydrogenase: PFAS1_20070.

[ADP-LDmanHep biosynthesis, sedoheptulose-7P => ADP-LDmanHep (module M00064, partly present)]
1) Sedoheptulose 7-phosphate <=> D-glycero-beta-D-manno-Heptose 7-phosphate (R05645, EC 5.3.1.28). Catalysed by D-sedoheptulose 7-phosphate isomerase: PFAS1_16565.
2) D-glycero-beta-D-manno-Heptose 7-phosphate => D-glycero-beta-D-manno-Heptose 1,7-bisphosphate. ATP + D-glycero-beta-D-manno-Heptose 7-phosphate <=> ADP + D-glycero-beta-D-manno-Heptose 1,7-bisphosphate (R05646, EC 2.7.1.167). Catalysed by D-beta-D-heptose 7-phosphate kinase / D-beta-D-heptose 1-phosphate adenosyltransferase: PFAS1_08735.
3) D-glycero-beta-D-manno-Heptose 1,7-bisphosphate => D-glycero-beta-D-manno-Heptose 1-phosphate. D-glycero-beta-D-manno-Heptose 1,7-bisphosphate + H2O <=> D-glycero-beta-D-manno-Heptose 1-phosphate + Orthophosphate (R05647, EC 3.1.3.82). Catalysed by D-glycero-D-manno-heptose 1,7-bisphosphate phosphatase: PFAS1_10955.
4) D-glycero-beta-D-manno-Heptose 1-phosphate => ADP-D-glycero-beta-D-manno-heptose. ATP + D-glycero-beta-D-manno-Heptose 1-phosphate <=> Diphosphate + ADP-D-glycero-beta-D-manno-heptose (R05644, EC 2.7.7.70). Catalysed by D-beta-D-heptose 7-phosphate kinase / D-beta-D-heptose 1-phosphate adenosyltransferase: PFAS1_08735.
5) ADP-D-glycero-beta-D-manno-heptose => ADP-L-glycero-beta-D-manno-heptose. Reaction R05176. No gene is listed for this step.

[GDP-DDmanHep biosynthesis, sedoheptulose-7P => GDP-DDmanHep (module M01028, partly present)]
1) Sedoheptulose 7-phosphate <=> D-glycero-alpha-D-manno-Heptose 7-phosphate (R09769, EC 5.3.1.28). Catalysed by D-sedoheptulose 7-phosphate isomerase: PFAS1_16565.
2) D-glycero-alpha-D-manno-Heptose 7-phosphate => D-glycero-alpha-D-manno-Heptose 1,7-bisphosphate. Reaction R09770. No gene is listed for this step.
3) D-glycero-alpha-D-manno-Heptose 1,7-bisphosphate => D-glycero-alpha-D-manno-Heptose 1-phosphate. D-glycero-alpha-D-manno-Heptose 1,7-bisphosphate + H2O <=> D-glycero-alpha-D-manno-Heptose 1-phosphate + Orthophosphate (R09771, EC 3.1.3.83). Catalysed by D-glycero-D-manno-heptose 1,7-bisphosphate phosphatase: PFAS1_10955.
4) D-glycero-alpha-D-manno-Heptose 1-phosphate => GDP-D-glycero-alpha-D-manno-heptose. Reaction R09772. No gene is listed for this step.

[Further reactions]
* UDP-glucose => UDP-glucuronate. UDP-glucose + H2O + 2 NAD+ <=> UDP-glucuronate + 2 NADH + 2 H+ (R00286, EC 1.1.1.22). Catalysed by UDPglucose 6-dehydrogenase: PFAS1_20010, PFAS1_25905.
* CDP-4-dehydro-6-deoxy-D-glucose => CDP-4-dehydro-3,6-dideoxy-D-glucose. CDP-4-dehydro-3,6-dideoxy-D-glucose + NAD+ + H2O <=> CDP-4-dehydro-6-deoxy-D-glucose + NADH + H+ (R03391, EC 1.17.1.1). Catalysed by CDP-4-dehydro-6-deoxyglucose reductase, E3: PFAS1_12410.
* CDP-4-dehydro-6-deoxy-D-glucose => CDP-4-dehydro-3,6-dideoxy-D-glucose. CDP-4-dehydro-3,6-dideoxy-D-glucose + NADP+ + H2O <=> CDP-4-dehydro-6-deoxy-D-glucose + NADPH + H+ (R03392, EC 1.17.1.1). Catalysed by CDP-4-dehydro-6-deoxyglucose reductase, E3: PFAS1_12410.
* UDP-N-acetyl-alpha-D-glucosamine <=> UDP-N-acetyl-D-mannosamine (R00420, EC 5.1.3.14). Catalysed by UDP-N-acetylglucosamine 2-epimerase (non-hydrolysing): PFAS1_27555.
* D-Mannose 1-phosphate <=> GDP-mannose. GTP + D-Mannose 1-phosphate <=> Diphosphate + GDP-mannose (R00885, EC 2.7.7.13). Catalysed by mannose-1-phosphate guanylyltransferase / mannose-6-phosphate isomerase: PFAS1_06390, PFAS1_19935.
* D-Glucose 1-phosphate <=> UDP-glucose. UTP + D-Glucose 1-phosphate <=> Diphosphate + UDP-glucose (R00289, EC 2.7.7.9). Catalysed by UTP--glucose-1-phosphate uridylyltransferase: PFAS1_25265.
* N-Acetyl-alpha-D-glucosamine 1-phosphate => UDP-N-acetyl-alpha-D-glucosamine. UTP + N-Acetyl-alpha-D-glucosamine 1-phosphate <=> Diphosphate + UDP-N-acetyl-alpha-D-glucosamine (R00416, EC 2.7.7.23). Catalysed by bifunctional UDP-N-acetylglucosamine pyrophosphorylase / glucosamine-1-phosphate N-acetyltransferase: PFAS1_11220.

[Modules complete in this genome]
* CMP-KDO biosynthesis, ribulose-5P => CMP-KDO (M00063)
* dTDP-L-Rha biosynthesis, Glc-1P => dTDP-L-Rha (M00793)
* UDP-QuiNAc biosynthesis, UDP-GlcNAc => UDP-QuiNAc (M01009)
* GDP-6-deoxy-Tal biosynthesis, GDP-Man => GDP-6-deoxy-Tal (M01019)
